Organism: Callithrix jacchus

Receptors in cell-cell communication lists:
1. ITGA5: listed by ConnectomeDB2025; inferred from the human pair; PMID 29330021
2. ITGB1: listed by ConnectomeDB2025; inferred from the human pair; PMID 29330021

Ligand: CCN4